Familial hyperlipidemia type 4
Equus caballus pathway, WikiPathways WP5111
This pathway was inferred from Homo sapiens pathway WP5111.gpml (WP5111_r141690) with a 88.0% conversion rate.
Classified as: disease pathway; hyperlipoproteinemia type IV; familial hyperlipidemia; hepatocyte

Familial hyperlipidemias are classified according to the Fredrickson classification. Type IV familial hyperlipidemia is also known as familial hypertriglyceridemia. Typ IV is mostly linked to in increased VLDL within the blood. This is from both an increased production as well as a decreased elimination of VLDL. 
The increased production is caused by mutations of GCKR. This gene inhibits glucokinase, which would lead to less triglycerides produced in the liver. These triglycerides would then increase the amount of VLDL in the blood. Mutations in GCKR would therefore lead to increased VLDL. 
A decreased elimination is caused by APOA5. APOA5 plays a role in the hydrolysis of VDLD by LPL. Mutations in this gene would therefore lead to a decrease of this hydrolysis.

How the pathway is wired (the order is not curated; it follows the arrows of the diagram):
1. GCKR inhibits GCK (PMID 22281838)
2. GCKR leads to Familial hypertriglyceridemia (PMID 26561703, 20657596)
3. GCK leads to Malonyl-CoA (PMID 22281838)
4. Malonyl-CoA is converted to Fatty acid (catalysed by FAS; PMID 21811631)
5. Fatty acid is converted to Acyl-CoA (catalysed by ACSS1; PMID 21811631)
6. Acyl-CoA is converted to Triglyceride (catalysed by DGAT2; PMID 21811631)
7. Triglyceride leads to PDIA2:MTTP complex (dashed line; PMID 32557261)
8. PDIA2:MTTP complex leads to Triglyceride (dashed line; PMID 32557261)
9. Triglyceride stimulates VLDL (PMID 22281838)
10. VLDL is converted to IDL (catalysed by GPIHBP1:LPL complex (itself stimulated by APOC2 (itself catalysed by APOA5)); PMID 26247089, 29100061)
11. VLDL is converted to HDL (catalysed by CETP; PMID 26247089, 23055695, 24426196)
12. IDL leads to LRP1 (dashed line; transport; PMID 31676439)
13. IDL is converted to LDL (catalysed by LIPC; PMID 26247089, 24426196)
14. IDL is converted to HDL (catalysed by CETP; PMID 26247089, 23055695, 24426196)
15. LRP1 leads to (Cholesterol, Triglyceride, Phospholipid) (dashed line; transport; PMID 22461740)
16. LDL leads to LDLR (dashed line; transport; PMID 31676439, 22461740)
17. LDLR leads to (Cholesterol, Triglyceride, Phospholipid) (dashed line; transport; PMID 22461740)
18. HDL is converted to VLDL (catalysed by CETP; PMID 26247089, 23055695)
19. HDL is converted to IDL (catalysed by CETP; PMID 26247089, 23055695, 24426196)
20. LMF1 stimulates LPL (catalysed by SEL1L; PMID 29100061)
21. LPL binds GPIHBP1 (dashed line; PMID 29100061)
22. GPIHBP1 is converted to GPIHBP1:LPL complex (PMID 29100061)
23. Familial hyperlipidemia leads to Type IV
24. Type IV leads to Familial hypertriglyceridemia
25. APOA5 leads to Familial hypertriglyceridemia (PMID 26561703, 20657596)
26. Cholesterol is converted to HDL (catalysed by LCAT; PMID 28766509)
27. Lipoprotein is converted to HDL (catalysed by APOA2:APOA4:APOA1:PLTP complex; PMID 30249788, 30333156, 28766509, 32120838, 31462513)

Members (21): DGAT2, GCK, GCKR, FAS, SEL1L, APOA2, LRP1, APOA4, LIPC, APOA1, LCAT, LDLR, PLTP, LPL, LMF1, GPIHBP1, APOC2, APOA5, ACSS1, PDIA2, MTTP

Compounds: Malonyl-CoA (CHEBI:15531), VLDL (CHEBI:39027), Cholesterol (CHEBI:16113), HDL (CHEBI:47775), LDL (CHEBI:47774), Lipoprotein (CHEBI:6495), IDL (CHEBI:132933), Fatty acid (CHEBI:35366), Acyl-CoA (CHEBI:15522), Triglyceride (CHEBI:17855), Phospholipid (CHEBI:16247)

Diagram labels: Liver; Legend; Gene/protein; Metabolite
Literature for components:
- CETP: PMID 24426196
References:
- Chait A et al. (2000) Hypertriglyceridemia: Pathophysiology, Role of Genetics, Consequences, and Treatment . PMID 26561703
- Liu M et al. (2019) N-terminal mutation of apoA-I and interaction with ABCA1 reveal mechanisms of nascent HDL biogenesis. J Lipid Res. PMID 30249788
- Obinata H et al. (2019) Identification of ApoA4 as a sphingosine 1-phosphate chaperone in ApoM- and albumin-deficient mice. J Lipid Res. PMID 31462513
- Gaudet D et al. (2014) Targeting APOC3 in the familial chylomicronemia syndrome. N Engl J Med. PMID 25470695
- Burnett JR et al. (1993) Familial Lipoprotein Lipase Deficiency . PMID 20301485
- Go GW et al. (2012) Low-density lipoprotein receptor (LDLR) family orchestrates cholesterol homeostasis. Yale J Biol Med. PMID 22461740
- Feingold KR (2000) Introduction to Lipids and Lipoproteins . PMID 26247089
- Lucero D et al. (2020) Interleukin 10 promotes macrophage uptake of HDL and LDL by stimulating fluid-phase endocytosis. Biochim Biophys Acta Mol Cell Biol Lipids. PMID 31676439
- Johansen CT et al. (2010) Excess of rare variants in genes identified by genome-wide association study of hypertriglyceridemia. Nat Genet. PMID 20657596
- Ayhan H et al. (2017) SCARB1Gene Polymorphisms and HDL Subfractions in Coronary Artery Disease. In Vivo. PMID 28882953
- Wolska A et al. (2017) Apolipoprotein C-II: New findings related to genetics, biochemistry, and role in triglyceride metabolism. Atherosclerosis. PMID 29100061
- Geller AS et al. (2018) Genetic and secondary causes of severe HDL deficiency and cardiovascular disease. J Lipid Res. PMID 30333156
- Tosheska Trajkovska K et al. (2017) High-density lipoprotein metabolism and reverse cholesterol transport: strategies for raising HDL cholesterol. Anatol J Cardiol. PMID 28766509
- Jeong YS et al. (2011) Integrated expression profiling and genome-wide analysis of ChREBP targets reveals the dual role for ChREBP in glucose-regulated gene expression. PLoS One. PMID 21811631
- Huang A et al. (2018) Sexually Dimorphic Regulation of EET Synthesis and Metabolism: Roles of Estrogen. Front Pharmacol. PMID 30420806
- Stefanutti C (2020) Lomitapide-a Microsomal Triglyceride Transfer Protein Inhibitor for Homozygous Familial Hypercholesterolemia. Curr Atheroscler Rep. PMID 32557261
- Pillois X et al. (2012) Constitutive inhibition of plasma CETP by apolipoprotein C1 is blunted indyslipidemic patients with coronary artery disease. J Lipid Res. PMID 22474067
- Valenti L et al. (2012) Unraveling the genetics of fatty liver in obese children: additive effect of P446L GCKR and I148M PNPLA3 polymorphisms. Hepatology. PMID 22281838
- Boughanem H et al. (2020) Association between theAPOA2rs3813627 Single Nucleotide Polymorphism and HDL and APOA1 Levels Through BMI. Biomedicines. PMID 32120838
- Todur SP et al. (2013) Association of CETP and LIPC Gene Polymorphisms with HDL and LDL Sub-fraction Levels in a Group of Indian Subjects: A Cross-Sectional Study. Indian J Clin Biochem. PMID 24426196
- Goldberg AS et al. (2012) Cholesteryl ester transfer protein inhibitors for dyslipidemia: focus on dalcetrapib. Drug Des Devel Ther. PMID 23055695
- Rhainds D et al. (2004) The role of scavenger receptor class B type I (SR-BI) in lipid trafficking. defining the rules for lipid traders. Int J Biochem Cell Biol. PMID 14592533